One subsystem of EMBL GEMs Allochromatium vinosum DSM 180, a genome-scale metabolic model of Allochromatium vinosum DSM 180: 45 reactions and 45 genes.
The model file names no subsystems; reactions are grouped by the subsystem or pathway that their identifiers have in BiGG, VMH, KEGG or MetaCyc, so a group may be only a fragment of its pathway.

1. S-Propane-1,2-diol facilitated transport
   (S)-Propane-1,2-diol [extracellular space] ⇌ (S)-Propane-1,2-diol [cytosol]

2. 3-hydroxycinnamate hydroxylase, EC 1.14.13.127
   3-hydroxycinnamic acid + H+ + Nicotinamide adenine dinucleotide - reduced + O2 → 2,3-dihydroxicinnamic acid + H2O + Nicotinamide adenine dinucleotide  (cytosol)

3. 2,3-dihydroxycinnamate 1,2-dioxygenase, EC 1.13.11.16
   2,3-dihydroxicinnamic acid + O2 → H+ + 2-hydroxy-6-ketononatrienedioate  (cytosol)

4. 2-hydroxy-6-ketononotrienedioate hydrolase, EC 3.7.1.14
   H2O + 2-hydroxy-6-ketononatrienedioate → Fumarate + H+ + 2-Oxopent-4-enoate  (cytosol)
   Genes: WP_012970979.1

5. 2-oxopent-4-enoate hydratase, EC 4.2.1.80
   H2O + 2-Oxopent-4-enoate → 4-Hydroxy-2-oxopentanoate  (cytosol)

6. 4-hydroxy-2-oxopentanoate aldolase, EC 4.1.3.39
   4-Hydroxy-2-oxopentanoate → Acetaldehyde + Pyruvate  (cytosol)
   Genes: WP_012971355.1

7. Methylisocitrate lyase, EC 4.1.3.30
   Methylisocitrate ⇌ Pyruvate + Succinate  (cytosol)
   Genes: WP_012969343.1

8. 3-oxoacid CoA-transferase (Succinyl-CoA: 3-methylbutanoate)
   Succinyl-CoA + 3-Methylbutanoic acid ⇌ Succinate + Isovaleryl-CoA  (cytosol)

9. 4-methyl-2-oxopentaoate dehydrogenase (ferredoxin)
   4-Methyl-2-oxopentanoate + Coenzyme A + Ferredoxin (oxidized form 4:2) ⇌ CO2 + H+ + Isovaleryl-CoA + Ferredoxin (reduced form 4:2)  (cytosol)

10. Pyruvate synthase
   2-Oxobutanoate + Coenzyme A + Ferredoxin (oxidized form 4:2) ⇌ CO2 + H+ + Propanoyl-CoA + Ferredoxin (reduced form 4:2)  (cytosol)

11. 3-methyl-2-oxobutanoate dehydrogenase (ferredoxin)
   3-Methyl-2-oxobutanoate + Coenzyme A + Ferredoxin (oxidized form 4:2) ⇌ CO2 + H+ + Isobutyryl-CoA + Ferredoxin (reduced form 4:2)  (cytosol)

12. 2-methylcitrate synthase, EC 2.3.3.5
   H2O + Oxaloacetate + Propanoyl-CoA → 2-Methylcitrate + Coenzyme A + H+  (cytosol)
   Genes: WP_012969342.1

13. 2-methylcitrate dehydratase, EC 4.2.1.79
   2-Methylcitrate → Cis-2-Methylaconitate + H2O  (cytosol)

14. 2-methylisocitrate dehydratase, EC 4.2.1.99
   Cis-2-Methylaconitate + H2O ⇌ Methylisocitrate  (cytosol)
   Genes: WP_012969327.1 or WP_012970720.1

15. Phosphate acetyltransferase, EC 2.3.1.8
   Phosphate + Propanoyl-CoA → Coenzyme A + Propanoyl phosphate  (cytosol)
   Genes: WP_012969835.1

16. Propionate kinase, EC 2.7.2.15
   ADP + Propanoyl phosphate ⇌ ATP + Propionate (n-C3:0)  (cytosol)
   Genes: WP_012969836.1

17. Acetate-CoA ligase (ADP-forming), EC 6.2.1.13
   ATP + Coenzyme A + Propionate (n-C3:0) → ADP + Phosphate + Propanoyl-CoA  (cytosol)
   Genes: WP_012969410.1

18. Arabinose-5-phosphate isomerase, EC 5.3.1.13
   D-Ribulose 5-phosphate ⇌ D-Arabinose 5-phosphate  (cytosol)
   Genes: WP_012972013.1

19. N-acetylmuramate 6-phosphate hydrolase, EC 4.2.1.126
   N-acetylmuramate 6-phosphate + H2O → N-Acetyl-D-glucosamine 6-phosphate + D-Lactate  (cytosol)

20. Allantoate amidohydrolase, EC 3.5.3.9
   Allantoate + 2 H+ + 2 H2O → CO2 + 2 Ammonium + (-)-Ureidoglycolate  (cytosol)

21. L-fucose isomerase, EC 5.3.1.3
   D Arabinose ⇌ D-Ribulose  (cytosol)
   Genes: WP_050750292.1

22. 3,5-cyclic-nucleotide phosphodiesterase
   H2O + Cyclic diguanosine monophosphate → H+ + 5-Phosphoguanylyl(3->5)guanosine  (cytosol)
   Genes: WP_012969548.1 or WP_012970177.1 or WP_012970255.1 or WP_012970283.1 or WP_012970295.1 or WP_012970589.1 or WP_012971185.1 or WP_012971449.1 or WP_012971796.1 or WP_012971848.1 or WP_012972051.1 or WP_012972271.1 or WP_043795543.1

23. Cytidine hydrolase, EC 3.2.2.8
   Cytidine + H2O → Cytosine + D-Ribose  (cytosol)

24. Ribokinase, EC 2.7.1.15
   ATP + D-Ribose → ADP + H+ + Alpha-D-Ribose 5-phosphate  (cytosol)
   Genes: WP_012969713.1

25. Phosphopentomutase, EC 5.4.2, 5.4.2.2, 5.4.2.7
   Alpha-D-Ribose 1-phosphate ⇌ Alpha-D-Ribose 5-phosphate  (cytosol)
   Genes: WP_012970624.1

26. D(-)-tartrate dehydratase, EC 4.2.1.81
   D-tartrate → H2O + Oxaloacetate  (cytosol)
   Genes: WP_012971939.1

27. Fructose-1-phosphate kinase, EC 2.7.1.56
   ATP + D-Fructose 1-phosphate → ADP + D-Fructose 1,6-bisphosphate + H+  (cytosol)

28. Glycerol-3-phosphate dehydrogenase (NADP), EC 1.1.1.94
   Glycerol 3-phosphate + Nicotinamide adenine dinucleotide phosphate ⇌ Dihydroxyacetone phosphate + H+ + Nicotinamide adenine dinucleotide phosphate - reduced  (cytosol)
   Genes: WP_012972195.1

29. Phenylacetate-CoA ligase, EC 6.2.1.30
   ATP + Coenzyme A + Phenylacetic acid → AMP + Phenylacetyl-CoA + Diphosphate  (cytosol)
   Genes: WP_012971802.1 or WP_081442750.1

30. Phosphoglycolate phosphatase, EC 3.1.3.18
   2-Phosphoglycolate + H2O → Glycolate + Phosphate  (cytosol)
   Genes: WP_012969510.1 or WP_012969804.1 or WP_012971472.1

31. Glycolate oxidase
   Glycolate + Ubiquinone-8 → Glyoxylate + Ubiquinol-8  (cytosol)
   Genes: (WP_012969402.1 and WP_012971128.1) or (WP_012969402.1 and WP_012969403.1 and WP_012971128.1)

32. Glycolate oxidase
   Glycolate + Menaquinone 8 → Glyoxylate + Menaquinol 8  (cytosol)
   Genes: (WP_012969402.1 and WP_012971128.1) or (WP_012969402.1 and WP_012969403.1 and WP_012971128.1)

33. Glycolate oxidase
   2-Demethylmenaquinone 8 + Glycolate → 2-Demethylmenaquinol 8 + Glyoxylate  (cytosol)
   Genes: (WP_012969402.1 and WP_012971128.1) or (WP_012969402.1 and WP_012969403.1 and WP_012971128.1)

34. Phosphoglucomutase, EC 5.4.2.5
   D-Glucose 1-phosphate ⇌ D-Glucose 6-phosphate  (cytosol)
   Genes: WP_012970759.1 or WP_012971472.1

35. Phosphomannomutase, EC 5.4.2.8
   D-Mannose 1-phosphate ⇌ D-Mannose 6-phosphate  (cytosol)
   Genes: WP_012971986.1

36. Sucrose hydrolyzing enzyme, EC 3.2.1.48
   H2O + Sucrose → D-Fructose + D-Glucose  (cytosol)

37. Hexokinase (D-fructose:ATP), EC 2.7.1.4
   ATP + D-Fructose → ADP + D-Fructose 6-phosphate + H+  (cytosol)
   Genes: WP_012969491.1

38. UDPglucose 4-epimerase, EC 5.1.3.2
   UDPglucose ⇌ UDPgalactose  (cytosol)
   Genes: WP_012969466.1 or WP_012970856.1 or WP_012971162.1 or WP_081442692.1

39. Amylomaltase (maltotriose), EC 2.4.1.25
   Maltose + Maltotriose → D-Glucose + Maltotetraose  (cytosol)
   Genes: WP_012971218.1

40. Amylomaltase (maltotetraose), EC 2.4.1.25
   Maltose + Maltotetraose → D-Glucose + Maltopentaose  (cytosol)
   Genes: WP_012971218.1

41. Amylomaltase (maltopentaose), EC 2.4.1.25
   Maltose + Maltopentaose → D-Glucose + Maltohexaose  (cytosol)
   Genes: WP_012971218.1

42. Amylomaltase (maltohexaose), EC 2.4.1.25
   Maltose + Maltohexaose → D-Glucose + Maltoheptaose  (cytosol)
   Genes: WP_012971218.1

43. Maltooligosyltrehalose synthase (maltopentaose)
   Maltopentaose → Maltotriosyltrehalose  (cytosol)

44. Maltooligosyltrehalose trehalohydrolase (maltotriosyltrehalose)
   H2O + Maltotriosyltrehalose → Maltotriose + Trehalose  (cytosol)

45. Maltose trehalose isomerase, EC 5.4.99.16
   Trehalose ⇌ Maltose  (cytosol)
   Genes: WP_012969486.1

Subsystem: Alternate Carbon Metabolism